FAD biosynthesis in Romboutsia hominis

Class: Cofactor biosynthesis. Proteins placed by automatic annotation (unreviewed entries).

Sub-pathway: FAD from FMN
Step 1 of 1: FAD synthase (EC 2.7.7.2); riboflavin kinase (EC 2.7.1.26). Genes: FRIFI_2016 (A0A2P2BWI7)
  FMN + ATP + H(+) = FAD + diphosphate [RHEA:17237]
  riboflavin + ATP = FMN + ADP + H(+) [RHEA:14357]
